Organism: Entomobacter blattae. Proteins placed by automatic annotation (unreviewed entries).

Sub-pathway: L-homocysteine from S-adenosyl-L-homocysteine
Step 1 of 1: adenosylhomocysteinase (EC 3.13.2.1). Genes: ahcY (JGUZn3_01920, A0A7H1NNU1)
  S-adenosyl-L-homocysteine + H2O = L-homocysteine + adenosine [RHEA:21708]

Pathway: L-homocysteine biosynthesis (amino-acid biosynthesis) in Entomobacter blattae.
